Pentose phosphate pathway in Psychrobacter glaciei
Subsystem of Psychrobacter_glaciei_S2_bc02_testmultiplegenomes (TheMEMOLab/SalmonMicrobialGenomeAtlas_SMGA), a genome-scale metabolic model of Psychrobacter glaciei. It holds 10 reactions and 10 genes.

1. Deoxyribokinase, EC 2.7.1.15
   ATP + 2-deoxy-D-ribose => 2-deoxy-D-ribose 5-phosphate(2-) + ADP + H+  (cytosol)
   Genes: Psychrobacter_glaciei_S2_bc02__testmultiplegenomes.RAST.CDS.1608

2. Sedoheptulose 1,7-bisphosphate D-glyceraldehyde-3-phosphate-lyase, EC 4.1.2, 4.1.2.13
   Sedoheptulose 1,7-bisphosphate <=> Dihydroxyacetone phosphate + D-Erythrose 4-phosphate  (cytosol)
   Genes: Psychrobacter_glaciei_S2_bc02__testmultiplegenomes.RAST.CDS.2973 or Psychrobacter_glaciei_S2_bc02__testmultiplegenomes.RAST.CDS.2106

3. Transaldolase, EC 2.2.1.2
   Glyceraldehyde 3-phosphate + Sedoheptulose 7-phosphate <=> D-Erythrose 4-phosphate + D-Fructose 6-phosphate  (cytosol)
   Genes: Psychrobacter_glaciei_S2_bc02__testmultiplegenomes.RAST.CDS.167

4. Transketolase, EC 2.2.1.1
   D-Erythrose 4-phosphate + D-xylulose 5-phosphate(2-) <=> D-Fructose 6-phosphate + Glyceraldehyde 3-phosphate  (cytosol)
   Genes: Psychrobacter_glaciei_S2_bc02__testmultiplegenomes.RAST.CDS.1179

5. Transketolase, EC 2.2.1.1
   alpha-D-Ribose 5-phosphate + D-xylulose 5-phosphate(2-) <=> Glyceraldehyde 3-phosphate + Sedoheptulose 7-phosphate  (cytosol)
   Genes: Psychrobacter_glaciei_S2_bc02__testmultiplegenomes.RAST.CDS.1179

6. D-Glucono-1,5-lactone lactonohydrolase
   Gluconolactone + H2O <=> D-gluconate + H+  (cytosol)
   Genes: Psychrobacter_glaciei_S2_bc02__testmultiplegenomes.RAST.CDS.298

7. Ribokinase, EC 2.7.1.15
   ATP + D-ribose => ADP + H+ + alpha-D-Ribose 5-phosphate  (cytosol)
   Genes: Psychrobacter_glaciei_S2_bc02__testmultiplegenomes.RAST.CDS.1608

8. Phosphoribosylpyrophosphate Synthetase, EC 2.7.6.1
   ATP + alpha-D-Ribose 5-phosphate <=> AMP + H+ + 5-Phospho-alpha-D-ribose 1-diphosphate  (cytosol)
   Genes: Psychrobacter_glaciei_S2_bc02__testmultiplegenomes.RAST.CDS.2246 or Psychrobacter_glaciei_S2_bc02__testmultiplegenomes.RAST.CDS.2245

9. Ribose-5-Phosphate Isomerase, EC 5.3.1.6
   alpha-D-Ribose 5-phosphate <=> D-ribulose 5-phosphate(2-)  (cytosol)
   Genes: Psychrobacter_glaciei_S2_bc02__testmultiplegenomes.RAST.CDS.671

10. Ribulose 5-Phosphate 3-Epimerase, EC 5.1.3.1
   D-ribulose 5-phosphate(2-) <=> D-xylulose 5-phosphate(2-)  (cytosol)
   Genes: Psychrobacter_glaciei_S2_bc02__testmultiplegenomes.RAST.CDS.1361

Genes: Psychrobacter_glaciei_S2_bc02__testmultiplegenomes.RAST.CDS.1608, Psychrobacter_glaciei_S2_bc02__testmultiplegenomes.RAST.CDS.2973, Psychrobacter_glaciei_S2_bc02__testmultiplegenomes.RAST.CDS.2106, Psychrobacter_glaciei_S2_bc02__testmultiplegenomes.RAST.CDS.298, Psychrobacter_glaciei_S2_bc02__testmultiplegenomes.RAST.CDS.2246, Psychrobacter_glaciei_S2_bc02__testmultiplegenomes.RAST.CDS.2245, Psychrobacter_glaciei_S2_bc02__testmultiplegenomes.RAST.CDS.1361, Psychrobacter_glaciei_S2_bc02__testmultiplegenomes.RAST.CDS.671, Psychrobacter_glaciei_S2_bc02__testmultiplegenomes.RAST.CDS.167, Psychrobacter_glaciei_S2_bc02__testmultiplegenomes.RAST.CDS.1179